Dafachronic acid biosynthesis in Probosciger aterrimus

Class: Steroid hormone biosynthesis. Proteins placed by automatic annotation (unreviewed entries).

Member: cholesterol 7-desaturase (EC 1.14.19.21). Genes: Daf36 (PROATE_R03341, A0A7K5FFE4)
  cholesterol + NADH + O2 + H(+) = 7-dehydrocholesterol + NAD(+) + 2 H2O [RHEA:51644]
  cholesterol + NADPH + O2 + H(+) = 7-dehydrocholesterol + NADP(+) + 2 H2O [RHEA:45024]
